Organism: Marchantia polymorpha
Source: MapMan bin assignment (MapMan store resource 538)

Genes assigned to this bin (1):
- mapoly0005s0060

MapMan bin: RNA biosynthesis > RNA polymerase II-dependent transcription > transcription co-activation > SAGA complex > component CHR5
Identifier: 15.3.4.3.4
Parent bin: RNA biosynthesis > RNA polymerase II-dependent transcription > transcription co-activation > SAGA complex
